Organism: Triticum aestivum
Source: MapMan bin assignment (PLAZA 5.0)

Genes assigned to this bin (3):
- LOC123061183 (2-oxoglutarate and iron-dependent oxygenase domain-containing protein CP2)
- LOC123078361 (2-oxoglutarate and iron-dependent oxygenase domain-containing protein CP2)
- LOC123069898 (2-oxoglutarate and iron-dependent oxygenase domain-containing protein CP2)

MapMan bin: Chromatin organisation > post-translational histone modification > histone lysine methylation > class-I histone methyltransferase activities > PRC2 histone methylation complex > associated protein factors > histone H3 demethylase (ICU11/CP)
Identifier: 12.3.3.2.1.2.7
Parent bin: Chromatin organisation > post-translational histone modification > histone lysine methylation > class-I histone methyltransferase activities > PRC2 histone methylation complex > associated protein factors
